EMBL GEMs Actinopolymorpha alba DSM 45243: Cofactor and Prosthetic Group Biosynthesis
Organism: Actinopolymorpha alba DSM 45243
116 reactions and 118 genes.
The model file names no subsystems; reactions are grouped by the subsystem or pathway that their identifiers have in BiGG, VMH, KEGG or MetaCyc, so a group may be only a fragment of its pathway.

reaction | equation | compartment | EC | gene rule | PMID
4-aminobenzoate synthase | 4-amino-4-deoxychorismate -> 4-Aminobenzoate + H+ + Pyruvate | cytosol | 4.1.3.38 | WP_020573708.1 | -
Dihydropteroate synthase | 4-Aminobenzoate + 6-hydroxymethyl-dihydropterin pyrophosphate -> Dihydropteroate + Diphosphate | cytosol | 2.5.1.15 | WP_020574477.1 or WP_020580248.1 or WP_084678679.1 | -
Dihydrofolate synthase | ATP + Dihydropteroate + L-Glutamate -> ADP + 7,8-Dihydrofolate + H+ + Phosphate | cytosol | 6.3.2.17 | WP_084678445.1 | -
Dihydrofolate reductase | 7,8-Dihydrofolate + H+ + NADPH <-> NADP+ + 5,6,7,8-Tetrahydrofolate | cytosol | 1.5.1.3 | - | -
1-deoxy-D-xylulose 5-phosphate synthase | Glyceraldehyde 3-phosphate + H+ + Pyruvate -> CO2 + 1-deoxy-D-xylulose 5-phosphate | cytosol | 2.2.1.7 | WP_020575734.1 | -
1-deoxy-D-xylulose reductoisomerase | 1-deoxy-D-xylulose 5-phosphate + H+ + NADPH -> 2-C-methyl-D-erythritol 4-phosphate + NADP+ | cytosol | 1.1.1.267 | WP_020575651.1 | -
2-C-methyl-D-erythritol 4-phosphate cytidylyltransferase | 2-C-methyl-D-erythritol 4-phosphate + CTP + H+ -> 4-(cytidine 5'-diphospho)-2-C-methyl-D-erythritol + Diphosphate | cytosol | 2.7.7.60 | WP_020576482.1 or WP_020578976.1 | -
4-(cytidine 5'-diphospho)-2-C-methyl-D-erythritol kinase | 4-(cytidine 5'-diphospho)-2-C-methyl-D-erythritol + ATP -> 2-phospho-4-(cytidine 5'-diphospho)-2-C-methyl-D-erythritol + ADP + H+ | cytosol | 2.7.1.148 | WP_020579767.1 | -
2-C-methyl-D-erythritol 2,4-cyclodiphosphate synthase | 2-phospho-4-(cytidine 5'-diphospho)-2-C-methyl-D-erythritol -> 2-C-methyl-D-erythritol 2,4-cyclodiphosphate + CMP | cytosol | 4.6.1.12 | WP_020578975.1 | -
2C-methyl-D-erythritol 2,4 cyclodiphosphate dehydratase | 2-C-methyl-D-erythritol 2,4-cyclodiphosphate + NADH -> 1-hydroxy-2-methyl-2-(E)-butenyl 4-diphosphate + H2O + NAD+ | cytosol | - | WP_020575649.1 | -
1-hydroxy-2-methyl-2-(E)-butenyl 4-diphosphate reductase (dmpp) | H+ + 1-hydroxy-2-methyl-2-(E)-butenyl 4-diphosphate + NADH -> Dimethylallyl diphosphate + H2O + NAD+ | cytosol | 1.17.1.2 | WP_020574849.1 or WP_020580289.1 or WP_040420379.1 | -
Dimethylallyltranstransferase | Dimethylallyl diphosphate + Isopentenyl diphosphate -> Geranyl diphosphate + Diphosphate | cytosol | 2.5.1.1 | WP_020573410.1 or WP_020574851.1 or WP_020578380.1 | -
Geranyltranstransferase | Geranyl diphosphate + Isopentenyl diphosphate -> Farnesyl diphosphate + Diphosphate | cytosol | 2.5.1.10 | WP_020573410.1 or WP_020574853.1 or WP_020578380.1 or WP_020580312.1 | -
Octaprenyl pyrophosphate synthase | Farnesyl diphosphate + 5 Isopentenyl diphosphate -> All-trans-Octaprenyl diphosphate + 5 Diphosphate | cytosol | 2.5.1.90 | WP_020578380.1 | -
1,4-dihydroxy-2-naphthoate octaprenyltransferase | 1,4-Dihydroxy-2-naphthoate + All-trans-Octaprenyl diphosphate -> 2-Demethylmenaquinone 8 + CO2 + H+ + Diphosphate | cytosol | - | WP_026257802.1 | -
S-adenosylmethione:2-demethylmenaquinone methyltransferase | 2-Demethylmenaquinone 8 + S-Adenosyl-L-methionine -> S-Adenosyl-L-homocysteine + H+ + Menaquinone 8 | cytosol | - | WP_020574729.1 | -
1-hydroxy-2-methyl-2-(E)-butenyl 4-diphosphate reductase (ipdp) | H+ + 1-hydroxy-2-methyl-2-(E)-butenyl 4-diphosphate + NADH -> H2O + Isopentenyl diphosphate + NAD+ | cytosol | 1.17.1.2 | WP_020574849.1 or WP_020580289.1 or WP_040420379.1 | -
Pyridoxine 5'-phosphate synthase | 1-deoxy-D-xylulose 5-phosphate + NAD+ + O-Phospho-4-hydroxy-L-threonine -> CO2 + H+ + 2 H2O + NADH + Pyridoxine 5'-phosphate + Phosphate | cytosol | - | - | -
Pyridoxine 5'-phosphate oxidase | O2 + Pyridoxine 5'-phosphate -> Hydrogen peroxide + Pyridoxal 5'-phosphate | cytosol | 1.4.3.5 | WP_020574309.1 | -
D-alanine transaminase | D-Alanine + Pyridoxal 5'-phosphate -> Pyridoxamine 5'-phosphate + Pyruvate | cytosol | - | WP_020573397.1 or WP_020573624.1 | -
Hypothetical enyme | H2O + Pyridoxamine 5'-phosphate -> Phosphate + Pyridoxamine | cytosol | 3.1.3.74 | WP_020578515.1 | -
Pyridoxamine 5'-phosphate oxidase | H2O + O2 + Pyridoxamine 5'-phosphate -> Hydrogen peroxide + Ammonium + Pyridoxal 5'-phosphate | cytosol | 1.4.3.5 | WP_020574309.1 | -
Alanine transaminase | L-Alanine + Pyridoxal 5'-phosphate -> Pyridoxamine 5'-phosphate + Pyruvate | cytosol | - | WP_020573397.1 or WP_020573624.1 | -
Pyridoxal 5-phosphate phosphatase | H2O + Pyridoxal 5'-phosphate -> Phosphate + Pyridoxal | cytosol | 3.1.3.74 | WP_020578515.1 or WP_020579847.1 or WP_040423230.1 | -
Pyridoxal kinase | ATP + Pyridoxal -> ADP + H+ + Pyridoxal 5'-phosphate | cytosol | 2.7.1.35 | - | -
Pyridoxine 5-phosphate phosphatase | H2O + Pyridoxine 5'-phosphate -> Phosphate + Pyridoxine | cytosol | 3.1.3.74 | WP_020578515.1 | -
S-adenosylmethione:2-demthylmenaquinole methyltransferase (menaquinone 8) | 2-Demethylmenaquinol 8 + S-Adenosyl-L-methionine -> S-Adenosyl-L-homocysteine + H+ + Menaquinol 8 | cytosol | 2.1.1.163 | WP_020574729.1 or WP_020575391.1 or WP_020578599.1 or WP_020579889.1 | -
5-amino-6-(5-phosphoribosylamino)uracil reductase | 5-Amino-6-(5'-phosphoribosylamino)uracil + H+ + NADPH -> 5-Amino-6-(5'-phosphoribitylamino)uracil + NADP+ | cytosol | 1.1.1.193 | WP_020575764.1 | -
Pyrimidine phosphatase | 5-Amino-6-(5'-phosphoribitylamino)uracil + H2O -> 4-(1-D-Ribitylamino)-5-aminouracil + Phosphate | cytosol | 3.1.3.- | - | -
Riboflavin synthase | 4-(1-D-Ribitylamino)-5-aminouracil + 3,4-dihydroxy-2-butanone 4-phosphate -> 6,7-Dimethyl-8-(1-D-ribityl)lumazine + 2 H2O + Phosphate | cytosol | 2.5.1.78 | WP_020573751.1 and WP_020573754.1 | -
Riboflavin synthase | 2 6,7-Dimethyl-8-(1-D-ribityl)lumazine -> 4-(1-D-Ribitylamino)-5-aminouracil + Riboflavin | cytosol | 2.5.1.9 | WP_020573751.1 and WP_020573754.1 | -
Riboflavin kinase | ATP + Riboflavin -> ADP + FMN + H+ | cytosol | 2.7.1.26 | WP_020575614.1 | -
FMN adenylyltransferase | ATP + FMN + H+ -> FAD + Diphosphate | cytosol | 2.7.7.2 | WP_020575614.1 | -
FMN reductase | FMN + H+ + NADH -> Reduced FMN + NAD+ | cytosol | 1.5.1.42 | WP_020578616.1 or WP_085944455.1 | -
FMN reductase | FMN + H+ + NADPH -> Reduced FMN + NADP+ | cytosol | 1.5.1.39 | WP_020578616.1 or WP_085944455.1 | -
Aspartate 1-decarboxylase | L-Aspartate + H+ -> Beta-Alanine + CO2 | cytosol | 4.1.1.15 | WP_020573968.1 | -
Pantothenate synthase | Beta-Alanine + ATP + (R)-Pantoate -> AMP + H+ + (R)-Pantothenate + Diphosphate | cytosol | 6.3.2.1 | WP_020574723.1 or WP_020577022.1 | -
Pantothenate kinase | ATP + (R)-Pantothenate -> D-4'-Phosphopantothenate + ADP + H+ | cytosol | 2.7.1.33 | WP_020578625.1 or WP_020579466.1 | -
Phosphopantothenate-cysteine ligase | D-4'-Phosphopantothenate + CTP + L-Cysteine -> N-((R)-4-Phosphopantothenoyl)-L-cysteine + CMP + H+ + Diphosphate | cytosol | 6.3.2.5 | WP_040420391.1 | -
Phosphopantothenoylcysteine decarboxylase | N-((R)-4-Phosphopantothenoyl)-L-cysteine + H+ -> CO2 + Pantetheine 4'-phosphate | cytosol | 4.1.1.36 | WP_040420391.1 | -
Pantetheine-phosphate adenylyltransferase | ATP + H+ + Pantetheine 4'-phosphate -> Dephospho-CoA + Diphosphate | cytosol | 2.7.7.3 | WP_020574812.1 | -
Dephospho-CoA kinase | ATP + Dephospho-CoA -> ADP + CoA + H+ | cytosol | 2.7.1.24 | WP_026256835.1 | -
L-aspartate oxidase | L-Aspartate + Fumarate -> H+ + Iminoaspartate + Succinate | cytosol | 1.5.99 | WP_026256761.1 | -
Quinolinate synthase | Dihydroxyacetone phosphate + Iminoaspartate -> 2 H2O + Phosphate + Quinolinate | cytosol | 2.5.1.72 | WP_020573162.1 | -
Nicotinate-nucleotide diphosphorylase (carboxylating) | 2 H+ + 5-Phospho-alpha-D-ribose 1-diphosphate + Quinolinate -> CO2 + Nicotinate D-ribonucleotide + Diphosphate | cytosol | 2.4.2.19 | WP_020573164.1 | -
Cyclic pyranopterin monophosphate synthase | GTP + H2O -> Cyclic pyranopterin monophosphate + Diphosphate | cytosol | 4.1.99.18 | WP_020573229.1 and WP_020575961.1 | -
Molybdopterin synthase | Cyclic pyranopterin monophosphate + Cu2+ + 2 MoaD Protein with thiocarboxylate -> 5 H+ + 2 MoaD Protein with carboxylate + Molybdopterin | cytosol | - | - | -
Molybdopterin synthase sulfurylase | ATP + H+ + MoaD Protein with carboxylate -> MoaD Protein with bound AMP + Diphosphate | cytosol | - | - | -
MoaD sulfuration (nadh, assumed) | IscS with bound sulfur + MoaD Protein with bound AMP + NADH -> AMP + IscS sulfur acceptor protein + MoaD Protein with thiocarboxylate + NAD+ | cytosol | - | - | -
ISC Cysteine desulfuration | L-Cysteine + IscS sulfur acceptor protein -> L-Alanine + IscS with bound sulfur | cytosol | - | WP_020574746.1 | -
Molybdopterin adenylyltransferase | ATP + H+ + Molybdopterin -> Adenylated molybdopterin + Diphosphate | cytosol | 2.7.7.75 | WP_040421310.1 | -
Bis-molybdenum cofactor synthase | Molybdenum cofactor + Adenylated molybdopterin -> AMP + Bis-molybdenum cofactor + Cu2+ | cytosol | - | WP_020575960.1 | -
Bis-molybdopterin guanine dinucleotide synthase (single GDP) | Bis-molybdenum cofactor + GTP + H+ -> Bis-molybdopterin mono-guanine dinucleotide + Diphosphate | cytosol | - | - | -
Bis-molybdopterin guanine dinucleotide synthase | Bis-molybdopterin mono-guanine dinucleotide + GTP + H+ -> Bis-molybdopterin guanine dinucleotide + Diphosphate | cytosol | - | - | -
Molybdenum cofactor synthase | 2 H+ + Molybdate + Adenylated molybdopterin -> AMP + Cu2+ + H2O + Molybdenum cofactor | cytosol | - | WP_020575960.1 | -
3,4-Dihydroxy-2-butanone-4-phosphate synthase | D-Ribulose 5-phosphate -> 3,4-dihydroxy-2-butanone 4-phosphate + Formate + H+ | cytosol | 4.1.99.12 | - | -
Erythrose 4-phosphate dehydrogenase | D-Erythrose 4-phosphate + H2O + NAD+ <-> 4-Phospho-D-erythronate + 2 H+ + NADH | cytosol | 1.2.1.72 | WP_020573907.1 | -
Erythronate 4-phosphate (4per) dehydrogenase | 4-Phospho-D-erythronate + NAD+ <-> H+ + NADH + 2-Oxo-3-hydroxy-4-phosphobutanoate | cytosol | 1.1.1.290 | WP_020574438.1 | -
O-Phospho-4-hydroxy-L-threonine:2-oxoglutarate aminotransferase | L-Glutamate + 2-Oxo-3-hydroxy-4-phosphobutanoate <-> 2-Oxoglutarate + O-Phospho-4-hydroxy-L-threonine | cytosol | 2.6.1.52 | WP_020574313.1 | -
2-oxoglutarate decarboxylase | 2-Oxoglutarate + H+ + Thiamine diphosphate -> CO2 + Succinate semialdehyde-thiamin diphosphate anion | cytosol | 4.1.1.71 | WP_020578418.1 | -
2-succinyl-6-hydroxy-2,4-cyclohexadiene 1-carboxylate synthase | Isochorismate + Succinate semialdehyde-thiamin diphosphate anion -> 2-Succinyl-6-hydroxy-2,4-cyclohexadiene-1-carboxylate + Pyruvate + Thiamine diphosphate | cytosol | - | WP_020578418.1 | -
O-succinylbenzoate-CoA synthase | 2-Succinyl-6-hydroxy-2,4-cyclohexadiene-1-carboxylate -> H2O + O-Succinylbenzoate | cytosol | 4.2.1.113 | WP_020574751.1 or WP_020578419.1 | -
O-succinylbenzoate-CoA ligase | ATP + CoA + O-Succinylbenzoate -> AMP + Diphosphate + O-Succinylbenzoyl-CoA | cytosol | 6.2.1.26 | WP_084678559.1 | -
Naphthoate synthase | O-Succinylbenzoyl-CoA -> CoA + 1,4-Dihydroxy-2-naphthoate | cytosol | 4.1.3.36 | WP_020578176.1 | -
Thiamin pyrophosphatase | H2O + Thiamine diphosphate -> H+ + Phosphate + Thiamin monophosphate | cytosol | 3.6.1.15 | WP_084678136.1 | -
Thiamine-phosphate kinase | ATP + Thiamin monophosphate -> ADP + Thiamine diphosphate | cytosol | 2.7.4.16 | WP_020574804.1 | -
4-Hydroxy-L-threonine synthase | H2O + O-Phospho-4-hydroxy-L-threonine -> 4-Hydroxy-L-threonine + Phosphate | cytosol | 4.2.3.1 | WP_020575205.1 or WP_020576328.1 | -
4-Hydroxy-L-threonine kinase | 4-Hydroxy-L-threonine + ATP -> ADP + H+ + O-Phospho-4-hydroxy-L-threonine | cytosol | 2.7.1 | - | -
Gamma-glutamylcysteine synthetase | ATP + L-Cysteine + L-Glutamate -> ADP + Gamma-L-Glutamyl-L-cysteine + H+ + Phosphate | cytosol | 6.3.2.2 | WP_020576586.1 | -
Glutathione synthetase | ATP + Gamma-L-Glutamyl-L-cysteine + Glycine -> ADP + Reduced glutathione + H+ + Phosphate | cytosol | 6.3.2.3 | - | -
Formaldehyde glutathione ligase (spontaneous) | Formaldehyde + Reduced glutathione <-> Hydroxymethylglutathione | cytosol | 4.4.1.22 | none (spontaneous) | -
Formaldehyde dehydrogenase | Hydroxymethylglutathione + NAD+ <-> S-Formylglutathione + H+ + NADH | cytosol | 1.1.1, 1.1.1.284 | WP_020579678.1 | -
S-Formylglutathione hydralase | S-Formylglutathione + H2O -> Formate + Reduced glutathione + H+ | cytosol | 3.1.2.12 | WP_020579447.1 | -
Glutathione oxidoreductase | Oxidized glutathione + H+ + NADPH <-> 2 Reduced glutathione + NADP+ | cytosol | 1.8.1.7 | - | -
Glutathione hydralase (periplasmic) | Reduced glutathione + H2O -> Cys-Gly + L-Glutamate | periplasm | 3.4.19, 3.4.19.13 | WP_020573118.1 | -
GTP cyclohydrolase I | GTP + H2O -> 2-Amino-4-hydroxy-6-(erythro-1,2,3-trihydroxypropyl)dihydropteridine triphosphate + Formate + H+ | cytosol | 3.5.4.16 | WP_020576856.1 or WP_026257781.1 | -
Dihydroneopterin triphosphate pyrophosphatase | 2-Amino-4-hydroxy-6-(erythro-1,2,3-trihydroxypropyl)dihydropteridine triphosphate + H2O -> Dihydroneopterin monophosphate + H+ + Diphosphate | cytosol | 3.6.1.67 | WP_020573744.1 or WP_020574086.1 or WP_020577736.1 or WP_020578698.1 or WP_020579005.1 or WP_020580210.1 or WP_026256924.1 or WP_084678691.1 | -
Dihydroneopterin monophosphate dephosphorylase | Dihydroneopterin monophosphate + H2O -> Dihydroneopterin + Phosphate | cytosol | 3.6.1.- | WP_020578698.1 or WP_020579005.1 or WP_084678412.1 | -
Dihydroneopterin aldolase reversible | Dihydroneopterin <-> 6-hydroxymethyl dihydropterin + Glycolaldehyde | cytosol | 4.1.2.25 | WP_020579449.1 | -
6-hydroxymethyl-dihydropterin pyrophosphokinase | 6-hydroxymethyl dihydropterin + ATP -> 6-hydroxymethyl-dihydropterin pyrophosphate + AMP + H+ | cytosol | 2.7.6.3 | WP_020579450.1 | -
GTP diphosphokinase | ATP + GTP -> AMP + Guanosine 3'-diphosphate 5'-triphosphate + H+ | cytosol | 2.7.6.5 | WP_084678068.1 | -
Guanosine 3'-diphosphate 5'-triphosphate 3'-diphosphatase | Guanosine 3'-diphosphate 5'-triphosphate + H2O -> GTP + Diphosphate | cytosol | 3.1.7.2 | WP_020576125.1 | -
Guanosine-5'-triphosphate,3'-diphosphate diphosphatase | Guanosine 3'-diphosphate 5'-triphosphate + H2O -> H+ + Phosphate + Guanosine 3',5'-bis(diphosphate) | cytosol | 3.6.1.40 | WP_020576131.1 | -
Guanosine-3',5'-bis(diphosphate) 3'-diphosphatase | H2O + Guanosine 3',5'-bis(diphosphate) -> GDP + Diphosphate | cytosol | 3.1.7.2 | WP_020576125.1 | -
Isochorismate synthase | Chorismate <-> Isochorismate | cytosol | 5.4.4.2 | WP_020578400.1 | -
Isochorismatase | H2O + Isochorismate -> 2,3-Dihydro-2,3-dihydroxybenzoate + Pyruvate | cytosol | 3.3.2.1 | - | -
2,3-dihydro-2,3-dihydroxybenzoate dehydrogenase | 2,3-Dihydro-2,3-dihydroxybenzoate + NAD+ <-> 2,3-Dihydroxybenzoate + H+ + NADH | cytosol | 1.3.1.28 | WP_020576306.1 or WP_020576361.1 | -
2,3-dihydroxybenzoate adenylate synthase | 2,3-Dihydroxybenzoate + ATP + H+ -> (2,3-Dihydroxybenzoyl)adenylate + Diphosphate | cytosol | 2.7.7.58 | - | -
Enterochelin synthase | 3 (2,3-Dihydroxybenzoyl)adenylate + 3 L-seryl-AMP -> 6 AMP + Enterochelin + 9 H+ | cytosol | - | WP_026257925.1 | -
2,3-dihydroxybenzoate adenylate synthase | 2,3-Dihydroxybenzoate + ATP -> (2,3-Dihydroxybenzoyl)adenylate + Diphosphate | cytosol | 2.7.7.58 | - | -
3-methyl-2-oxobutanoate hydroxymethyltransferase | 3-Methyl-2-oxobutanoate + H2O + 5,10-Methylenetetrahydrofolate -> 2-Dehydropantoate + 5,6,7,8-Tetrahydrofolate | cytosol | 2.1.2.11 | WP_020574722.1 | -
2-dehydropantoate 2-reductase | 2-Dehydropantoate + H+ + NADPH -> NADP+ + (R)-Pantoate | cytosol | 1.1.1.169 | WP_020574772.1 or WP_051114028.1 | -
NAD diphosphatase | H2O + NAD+ -> AMP + 2 H+ + NMN | cytosol | 3.6.1.9 | WP_020574753.1 or WP_020575859.1 | -
Nicotinamide-nucleotide adenylyltransferase | ATP + H+ + NMN -> NAD+ + Diphosphate | cytosol | 2.7.7.18 | WP_040420524.1 | -
NAD kinase | ATP + NAD+ -> ADP + H+ + NADP+ | cytosol | 2.7.1.23 | WP_020577472.1 or WP_020577968.1 | -
NAD nucleosidase | H2O + NAD+ -> ADPribose + H+ + Nicotinamide | cytosol | 3.5.1.- | - | -
Nicotinamidase | H2O + Nicotinamide -> Nicotinate + Ammonium | cytosol | 3.5.1.19 | WP_020573995.1 or WP_020579666.1 | -
NAD synthase (nh3) | ATP + Deamino-NAD+ + Ammonium -> AMP + H+ + NAD+ + Diphosphate | cytosol | 6.3.1.5 | WP_020573270.1 | -
(L-seryl)adenylate synthase | ATP + H+ + L-Serine <-> Diphosphate + L-seryl-AMP | cytosol | - | WP_020577429.1 | -
Thiamine kinase | ATP + Thiamin -> ADP + H+ + Thiamin monophosphate | cytosol | 2.7.1.89 | WP_020577410.1 | -
2-Methyl-4-amino-5-hydroxymethylpyrimidine diphosphatase | 2-Methyl-4-amino-5-hydroxymethylpyrimidine diphosphate + H2O -> 4-Amino-2-methyl-5-phosphomethylpyrimidine + H+ + Phosphate | cytosol | - | WP_020579847.1 or WP_084678136.1 | -
Phosphomethylpyrimidine kinase | 4-Amino-2-methyl-5-phosphomethylpyrimidine + ATP -> 2-Methyl-4-amino-5-hydroxymethylpyrimidine diphosphate + ADP | cytosol | 2.7.4.7 | WP_020574745.1 | -
Coproporphyrinogen oxidase (O2 required) | Coproporphyrinogen III + 2 H+ + O2 -> 2 CO2 + 2 H2O + Protoporphyrinogen IX | cytosol | 1.3.3.3 | WP_020574578.1 | -
Protoporphyrinogen oxidase (aerobic) | 1.5 O2 + Protoporphyrinogen IX -> 3 H2O + Protoporphyrin | cytosol | 1.3.3.4 | WP_020575210.1 or WP_020575749.1 | -
Ferrochelatase | Fe2+ + Protoporphyrin -> 2 H+ + Protoheme | cytosol | 4.99.1.1 | WP_020575692.1 | -
Glutamate-1-semialdehyde aminotransferase | L-Glutamate 1-semialdehyde <-> 5-Amino-4-oxopentanoate | cytosol | 5.4.3.8 | WP_020577877.1 or WP_020579510.1 or WP_084678744.1 | -
Porphobilinogen synthase | 2 5-Amino-4-oxopentanoate -> H+ + 2 H2O + Porphobilinogen | cytosol | 4.2.1.24 | WP_020579508.1 | -
Hydroxymethylbilane synthase | H2O + 4 Porphobilinogen -> Hydroxymethylbilane + 4 Ammonium | cytosol | 4.3.1.8 | WP_020574064.1 or WP_020579506.1 | -
Uroporphyrinogen-III synthase | Hydroxymethylbilane -> H2O + Uroporphyrinogen III | cytosol | 4.2.1.75 | WP_020579507.1 | -
Uroporphyrinogen methyltransferase | 2 S-Adenosyl-L-methionine + Uroporphyrinogen III -> 2 S-Adenosyl-L-homocysteine + Dihydrosirohydrochlorin + H+ | cytosol | 2.1.1.107 | WP_020573618.1 | -
Sirohydrochlorin dehydrogenase (NAD) | Dihydrosirohydrochlorin + NAD+ -> H+ + NADH + Sirohydrochlorin | cytosol | 1.3.1.76 | WP_020573618.1 | -
Sirohydrochlorin ferrochelatase | Fe2+ + Sirohydrochlorin -> 3 H+ + Siroheme | cytosol | 4.99.1.4 | WP_020573618.1 | -
SHCHD3 | Dihydrosirohydrochlorin + NAD+ -> H+ + NADH + Sirohydrochlorin 2 | cytosol | - | WP_020573618.1 | -
Uroporphyrinogen decarboxylase (uroporphyrinogen III) | 4 H+ + Uroporphyrinogen III -> 4 CO2 + Coproporphyrinogen III | cytosol | 4.1.1.37 | WP_026257197.1 | -
Glutamyl-tRNA reductase | L-Glutamyl-tRNA(Glu) + H+ + NADPH -> L-Glutamate 1-semialdehyde + NADP+ + TRNA (Glu) | cytosol | 1.2.1.70 | WP_020579505.1 | -
Glutamyl-tRNA synthetase | ATP + L-Glutamate + TRNA (Glu) -> AMP + L-Glutamyl-tRNA(Glu) + Diphosphate | cytosol | 6.1.1.24 | WP_020577363.1 | -

Genes: WP_020579847.1, WP_084678136.1, WP_020575205.1, WP_020576328.1, WP_020573708.1, WP_020573397.1, WP_020573624.1, WP_020574729.1, WP_020575391.1, WP_020578599.1, WP_020579889.1, WP_020575764.1, WP_020573968.1, WP_026256761.1, WP_020575960.1, WP_020579767.1, WP_020573229.1, WP_020575961.1, WP_020574578.1, WP_020576306.1, WP_020576361.1, WP_084678445.1, WP_026257802.1, WP_020579449.1, WP_020574477.1, WP_020580248.1, WP_084678679.1, WP_020573410.1, WP_020574851.1, WP_020578380.1, WP_020574849.1, WP_020580289.1, WP_040420379.1, WP_020578698.1, WP_020579005.1, WP_084678412.1, WP_020573744.1, WP_020574086.1, WP_020577736.1, WP_020580210.1, WP_026256924.1, WP_084678691.1, WP_026256835.1, WP_020574772.1, WP_051114028.1, WP_020575651.1, WP_020575734.1, WP_020573907.1, WP_026257925.1, WP_020579678.1, WP_020575692.1, WP_020575614.1, WP_020578616.1, WP_085944455.1, WP_020577877.1, WP_020579510.1, WP_084678744.1, WP_020576125.1, WP_020576586.1, WP_020579505.1, WP_020577363.1, WP_020574853.1, WP_020580312.1, WP_020573118.1, WP_020576856.1, WP_026257781.1, WP_020576131.1, WP_084678068.1, WP_020574064.1, WP_020579506.1, WP_020579450.1, WP_020578515.1, WP_020578400.1, WP_020574746.1, WP_020575649.1, WP_020578975.1, WP_020576482.1, WP_020578976.1, WP_020574722.1, WP_040421310.1, WP_020574753.1, WP_020575859.1, WP_020577472.1, WP_020577968.1, WP_020573270.1, WP_040420524.1, WP_020573995.1, WP_020579666.1, WP_020573164.1, WP_020578176.1, WP_020574313.1, WP_020578418.1, WP_020574723.1, WP_020577022.1, WP_020574309.1, WP_020574438.1, WP_020574745.1, WP_020578625.1, WP_020579466.1, WP_020579508.1, WP_040420391.1, WP_020575210.1, WP_020575749.1, WP_020574812.1, WP_040423230.1, WP_020573162.1, WP_020573751.1, WP_020573754.1, WP_020577429.1, WP_020579447.1, WP_020573618.1, WP_084678559.1, WP_020574751.1, WP_020578419.1, WP_020577410.1, WP_020574804.1, WP_020579507.1, WP_026257197.1